2763666.3 (emmamglass/ProbioticsAndWomensHealth): Riboflavin metabolism
Organism: Zhenhengia yiwuensis
4 reactions and 8 genes.
The model file names no subsystems; reactions are grouped by the subsystem or pathway that their identifiers have in BiGG, VMH, KEGG or MetaCyc, so a group may be only a fragment of its pathway.
The model names genes by KEGG entries, such as ebm:SG0102_09960. These are probably homologs, not this organism's own genes.

1. 5-amino-6-(5-phosphoribitylamino)uracil phosphatase (rxn31834_c), EC 3.1.3.-, 3.1.3.104
   5-Amino-6--5-phosphoribitylaminouracil + H2O -> 4--1-D-Ribitylamino-5-aminouracil + Phosphate  (cytosol)
   Genes: ebm:SG0102_09960 or apak:AP3564_10015 or plv:ERIC2_c29870 or pswu:SY83_00195 or erm:EYR00_04730 or cew:EKH84_17890

2. Fmn Hydrolase (rxn38689_c), EC 3.1.3.-, 3.1.3.102, 3.1.3.2
   FMN + H2O -> Riboflavin + Phosphate + H+  (cytosol)
   Genes: ebm:SG0102_09960 or erm:EYR00_04730

3. ATP:riboflavin 5'-phosphotransferase (rxn32424_c), EC 2.7.1.26
   ATP + Riboflavin <-> ADP + FMN  (cytosol)
   Genes: cle:Clole_2411 or sbr:SY1_23010

4. ATP:FMN adenylyltransferase (rxn33129_c), EC 2.7.7.2
   ATP + FMN -> PPi + FAD  (cytosol)
   Genes: cle:Clole_2411 or sbr:SY1_23010

Genes: ebm:SG0102_09960, apak:AP3564_10015, plv:ERIC2_c29870, pswu:SY83_00195, erm:EYR00_04730, cew:EKH84_17890, cle:Clole_2411, sbr:SY1_23010